Heme O biosynthesis in Rhizobium grahamii CCGE 502

Class: Porphyrin-containing compound metabolism. Proteins placed by automatic annotation (unreviewed entries).

Sub-pathway: heme O from protoheme
Step 1 of 1: heme o synthase (EC 2.5.1.141). Genes: ctaB (RGCCGE502_04665, S3I2M5)
  heme b + (2E,6E)-farnesyl diphosphate + H2O = Fe(II)-heme o + diphosphate [RHEA:28070]
